One subsystem of EMBL GEMs Novosphingobium capsulatum NBRC 12533, a genome-scale metabolic model of Novosphingobium capsulatum NBRC 12533: 10 reactions and 10 genes.
The model file names no subsystems; reactions are grouped by the subsystem or pathway that their identifiers have in BiGG, VMH, KEGG or MetaCyc, so a group may be only a fragment of its pathway.

- NADP+ + D-Serine <=> 2-Aminomalonate semialdehyde + H+ + NADPH in the cytosol. D-serine dehydrogenase, encoded by WP_062784626.1.
- NADP+ + L-Serine <=> 2-Aminomalonate semialdehyde + H+ + NADPH in the cytosol. L-serine dehydrogenase (EC 1.1.1.276), encoded by WP_062784626.1 or WP_062787990.1.
- ATP + (R)-Glycerate => D-Glycerate 2-phosphate + ADP + H+ in the cytosol. Glycerate kinase (EC 2.7.1.31), encoded by WP_062784023.1.
- 3-Phospho-D-glycerate + NAD+ => 3-Phosphohydroxypyruvate + H+ + NADH in the cytosol. Phosphoglycerate dehydrogenase (EC 1.1.1.95), encoded by WP_022678117.1.
- 3-Phosphohydroxypyruvate + L-Glutamate => 2-Oxoglutarate + O-Phospho-L-serine in the cytosol. Phosphoserine transaminase (EC 2.6.1.52), encoded by WP_062786925.1.
- H2O + O-Phospho-L-serine => Phosphate + L-Serine in the cytosol. Phosphoserine phosphatase (L-serine) (EC 3.1.3.3), encoded by WP_028657667.1.
- L-Serine + 5,6,7,8-Tetrahydrofolate <=> Glycine + H2O + 5,10-Methylenetetrahydrofolate in the cytosol. Glycine hydroxymethyltransferase, reversible (EC 2.1.2.1), encoded by WP_062782200.1.
- Acetyl-CoA + Glycine <=> L-2-Amino-3-oxobutanoate + CoA in the cytosol. Glycine C-acetyltransferase (EC 2.3.1.37), encoded by WP_062788127.1.
- L-Serine => Ammonium + Pyruvate in the cytosol. L-serine deaminase (EC 4.3.1.19), encoded by WP_022677647.1 or WP_062785681.1.
- D-Serine => Ammonium + Pyruvate in the cytosol. D-serine deaminase (EC 4.3.1.18), no gene assigned.

Subsystem: Glycine and Serine Metabolism